Pathway: Nitrogen metabolism - Mycobacterium novum
KEGG pathway mnm00910
Organism: Mycobacterium novum (Prokaryotes > Bacteria > Actinomycetota > Mycobacterium)
Derived from the reference map by orthology, which does not show that the pathway is active here.
Only part of this genome's gene assignments is listed here.
Class: Metabolism > Energy metabolism

## Dissimilatory nitrate reduction, nitrate => ammonia (module M00530, complete in this genome)
1) Nitrate => Nitrite. Nitrite + Acceptor + H2O <=> Nitrate + Reduced acceptor (R00798, EC 1.7.99.-). Catalysed by nitrate reductase / nitrite oxidoreductase, alpha subunit: narG (MNVM_06860); nitrate reductase / nitrite oxidoreductase, beta subunit: narH (MNVM_06850); nitrate reductase gamma subunit: narI (MNVM_06830). Alternatively: Nitrate + Hydroquinone <=> Nitrite + Quinone + H2O (R09497, EC 1.7.5.1). Catalysed by nitrate reductase / nitrite oxidoreductase, alpha subunit: narG; nitrate reductase / nitrite oxidoreductase, beta subunit: narH; nitrate reductase gamma subunit: narI.
2) Nitrite => Ammonia. Ammonia + 3 NAD+ + 2 H2O <=> Nitrite + 3 NADH + 3 H+ (R00787, EC 1.7.1.15). Catalysed by nitrite reductase (NADH) large subunit: nirB (MNVM_15830); nitrite reductase (NADH) small subunit: nirD (MNVM_15820).

## Denitrification, nitrate => nitrogen (module M00529, partly present)
1) Nitrate <=> Nitrite. Reaction R00798 (narG, narH, narI), as in step 1 of module M00530.
2) Nitrite => Nitric oxide. Nitric oxide + H2O + Ferricytochrome c <=> Nitrite + Ferrocytochrome c + H+ (R00783, EC 1.7.2.1). Catalysed by nitrite reductase (NO-forming): MNVM_04730. Alternatively: Nitric oxide + H2O + Oxidized azurin <=> Nitrite + Reduced azurin + H+ (R00785, EC 1.7.2.1). Catalysed by nitrite reductase (NO-forming): MNVM_04730.
3) Nitric oxide => Nitrous oxide. 2 Nitric oxide + 2 Ferrocytochrome c + 2 H+ <=> Nitrous oxide + 2 Ferricytochrome c + H2O (R00294, EC 1.7.2.5). Catalysed by nitric oxide reductase subunit B: MNVM_30930.
4) Nitrous oxide => Nitrogen. Reaction R02804.

## Further reactions
- Ammonia => L-Glutamine. ATP + L-Glutamate + Ammonia <=> ADP + Orthophosphate + L-Glutamine (R00253, EC 6.3.1.2). Catalysed by glutamine synthetase: MNVM_01900, glnA (MNVM_01940), glnA1 (MNVM_20060), glnA4 (MNVM_34660).
- L-Glutamate <=> Ammonia. L-Glutamate + NAD+ + H2O <=> 2-Oxoglutarate + Ammonia + NADH + H+ (R00243, EC 1.4.1.2). Catalysed by glutamate dehydrogenase: gdh (MNVM_04570).
- L-Glutamate <=> Ammonia. L-Glutamate + NADP+ + H2O <=> 2-Oxoglutarate + Ammonia + NADPH + H+ (R00248, EC 1.4.1.13, 1.4.1.4). Catalysed by glutamate dehydrogenase (NADP+): MNVM_08890; glutamate synthase (NADPH) large chain: gltB (MNVM_20070); glutamate synthase (NADPH) small chain: gltD (MNVM_20080).
- L-Glutamine => L-Glutamate. 2 L-Glutamate + NADP+ <=> L-Glutamine + 2-Oxoglutarate + NADPH + H+ (R00114, EC 1.4.1.13). Catalysed by glutamate synthase (NADPH) large chain: gltB; glutamate synthase (NADPH) small chain: gltD.
- CO2 => HCO3-. HCO3- + H+ <=> CO2 + H2O (R10092, EC 4.2.1.1). Catalysed by carbonic anhydrase: mtcA1 (MNVM_05800), cynT (MNVM_23170).
- HCO3- + Cyanate => Carbamate. Cyanate + H+ + HCO3- <=> CO2 + Carbamate (R03546, EC 4.2.1.104). Catalysed by cyanate lyase: cynS (MNVM_11780).
- 2-Nitropropane => Nitrite. Ethylnitronate + Oxygen + Reduced FMN <=> Acetaldehyde + Nitrite + FMN + H2O (R00025, EC 1.13.12.16). Catalysed by nitronate monooxygenase: MNVM_35130, MNVM_35850, MNVM_36480.

## Modules complete in this genome
- Dissimilatory nitrate reduction, nitrate => ammonia (M00530)
